Vesicle trafficking > post-Golgi trafficking > clathrin coated vesicle (CCV) machinery > AP-1 trans-Golgi network cargo adaptor complex > medium subunit mu (AP1M)
Trifolium pratense, MapMan bin assignment (PLAZA 5.0)

Identifier: 22.3.1.2.3
Parent bin: Vesicle trafficking > post-Golgi trafficking > clathrin coated vesicle (CCV) machinery > AP-1 trans-Golgi network cargo adaptor complex

Genes assigned to this bin (2):
- TPR.G34659
- TPR.G38741
